DUMP biosynthesis in Penicillium roqueforti FM164

Class: Pyrimidine metabolism. Proteins placed by automatic annotation (unreviewed entries).

Sub-pathway: dUMP from dCTP (dUTP route)
Step 2 of 2: dUTP diphosphatase (EC 3.6.1.23). Genes: DUT1 (PROQFM164_S01g000942, W6PSC8)
  dUTP + H2O = dUMP + diphosphate + H(+) [RHEA:10248]
